Cytoskeleton organisation > actin and tubulin folding > post-CCT Tubulin folding pathway > TFC tubulin folding cofactors > cofactor (TFC-B)
Asparagus officinalis, MapMan bin assignment (PLAZA 5.0)

Identifier: 20.3.3.1.2
Parent bin: Cytoskeleton organisation > actin and tubulin folding > post-CCT Tubulin folding pathway > TFC tubulin folding cofactors

Genes assigned to this bin (1):
- evm.TU.AsparagusV1_04.2876.V1.1
